Organism: Arabis alpina
Source: PlantRegMap (part 1 of 2)
Method: promoter scan with the factor's binding motif, no further support

Genes with the motif in their promoter (2026):
AALP_AA1G004700, AALP_AA1G015000, AALP_AA1G019200, AALP_AA1G021000, AALP_AA1G021100, AALP_AA1G021200, AALP_AA1G021500, AALP_AA1G022000, AALP_AA1G023800, AALP_AA1G024300, AALP_AA1G028600, AALP_AA1G030800, AALP_AA1G031400, AALP_AA1G033700, AALP_AA1G034700, AALP_AA1G039800, AALP_AA1G042100, AALP_AA1G042400, AALP_AA1G049900, AALP_AA1G050300, AALP_AA1G051600, AALP_AA1G056500, AALP_AA1G059300, AALP_AA1G063500, AALP_AA1G067100,
AALP_AA1G067200, AALP_AA1G070900, AALP_AA1G073700, AALP_AA1G073800, AALP_AA1G075600, AALP_AA1G078000, AALP_AA1G078100, AALP_AA1G078500, AALP_AA1G079500, AALP_AA1G079800, AALP_AA1G081300, AALP_AA1G081400, AALP_AA1G082700, AALP_AA1G087900, AALP_AA1G090000, AALP_AA1G096100, AALP_AA1G098100, AALP_AA1G098200, AALP_AA1G099500, AALP_AA1G100500, AALP_AA1G102900, AALP_AA1G103000, AALP_AA1G107800, AALP_AA1G109500, AALP_AA1G109800,
AALP_AA1G110400, AALP_AA1G110500, AALP_AA1G111100, AALP_AA1G111400, AALP_AA1G112000, AALP_AA1G113200, AALP_AA1G114600, AALP_AA1G114900, AALP_AA1G119400, AALP_AA1G120200, AALP_AA1G120500, AALP_AA1G120700, AALP_AA1G120800, AALP_AA1G123400, AALP_AA1G123700, AALP_AA1G123800, AALP_AA1G124500, AALP_AA1G125800, AALP_AA1G129700, AALP_AA1G132500, AALP_AA1G134500, AALP_AA1G135000, AALP_AA1G136300, AALP_AA1G136900, AALP_AA1G137000,
AALP_AA1G137100, AALP_AA1G137900, AALP_AA1G138800, AALP_AA1G146000, AALP_AA1G159000, AALP_AA1G160000, AALP_AA1G162000, AALP_AA1G162500, AALP_AA1G165000, AALP_AA1G165300, AALP_AA1G168800, AALP_AA1G170300, AALP_AA1G172100, AALP_AA1G172700, AALP_AA1G179500, AALP_AA1G181000, AALP_AA1G182100, AALP_AA1G183200, AALP_AA1G184800, AALP_AA1G185000, AALP_AA1G185100, AALP_AA1G189400, AALP_AA1G193000, AALP_AA1G193600, AALP_AA1G195900,
AALP_AA1G196800, AALP_AA1G197700, AALP_AA1G200400, AALP_AA1G201200, AALP_AA1G201300, AALP_AA1G201400, AALP_AA1G202000, AALP_AA1G204800, AALP_AA1G205100, AALP_AA1G205400, AALP_AA1G206200, AALP_AA1G211000, AALP_AA1G212700, AALP_AA1G214300, AALP_AA1G219000, AALP_AA1G220100, AALP_AA1G220200, AALP_AA1G222800, AALP_AA1G225200, AALP_AA1G226200, AALP_AA1G231500, AALP_AA1G232100, AALP_AA1G232200, AALP_AA1G234600, AALP_AA1G236400,
AALP_AA1G242800, AALP_AA1G249100, AALP_AA1G251100, AALP_AA1G252800, AALP_AA1G253200, AALP_AA1G254300, AALP_AA1G254900, AALP_AA1G255100, AALP_AA1G256500, AALP_AA1G258400, AALP_AA1G259100, AALP_AA1G265500, AALP_AA1G268400, AALP_AA1G269500, AALP_AA1G270900, AALP_AA1G272300, AALP_AA1G275100, AALP_AA1G279200, AALP_AA1G282600, AALP_AA1G284300, AALP_AA1G284400, AALP_AA1G285700, AALP_AA1G286800, AALP_AA1G292800, AALP_AA1G293200,
AALP_AA1G293400, AALP_AA1G296600, AALP_AA1G296700, AALP_AA1G298900, AALP_AA1G299200, AALP_AA1G302300, AALP_AA1G303900, AALP_AA1G304300, AALP_AA1G304900, AALP_AA1G306900, AALP_AA1G310000, AALP_AA1G311700, AALP_AA1G317600, AALP_AA1G322200, AALP_AA1G323400, AALP_AA1G325400, AALP_AA1G328600, AALP_AA1G330000, AALP_AA1G330600, AALP_AA1G331600, AALP_AA1G333500, AALP_AA1G334900, AALP_AA1G336300, AALP_AA1G336600, AALP_AA1G336700,
AALP_AA1G337700, AALP_AA1G340300, AALP_AA1G341600, AALP_AA1G341800, AALP_AA1G341900, AALP_AA1G342200, AALP_AA1G342600, AALP_AA1G346700, AALP_AA1G349100, AALP_AA2G000100, AALP_AA2G001900, AALP_AA2G005100, AALP_AA2G006800, AALP_AA2G008900, AALP_AA2G009000, AALP_AA2G011100, AALP_AA2G016300, AALP_AA2G016400, AALP_AA2G017300, AALP_AA2G018800, AALP_AA2G020700, AALP_AA2G021600, AALP_AA2G021900, AALP_AA2G022600, AALP_AA2G022900,
AALP_AA2G023700, AALP_AA2G027700, AALP_AA2G029400, AALP_AA2G030400, AALP_AA2G031300, AALP_AA2G034500, AALP_AA2G040100, AALP_AA2G040700, AALP_AA2G041500, AALP_AA2G042400, AALP_AA2G044800, AALP_AA2G045900, AALP_AA2G047900, AALP_AA2G048600, AALP_AA2G050100, AALP_AA2G052600, AALP_AA2G053600, AALP_AA2G055800, AALP_AA2G056000, AALP_AA2G056800, AALP_AA2G057500, AALP_AA2G059000, AALP_AA2G061000, AALP_AA2G063300, AALP_AA2G063900,
AALP_AA2G064100, AALP_AA2G064200, AALP_AA2G066200, AALP_AA2G066400, AALP_AA2G066800, AALP_AA2G067600, AALP_AA2G067900, AALP_AA2G068000, AALP_AA2G069300, AALP_AA2G070100, AALP_AA2G070500, AALP_AA2G071400, AALP_AA2G072500, AALP_AA2G073400, AALP_AA2G076400, AALP_AA2G076500, AALP_AA2G076600, AALP_AA2G077600, AALP_AA2G078200, AALP_AA2G079400, AALP_AA2G080200, AALP_AA2G081600, AALP_AA2G083400, AALP_AA2G083800, AALP_AA2G084100,
AALP_AA2G086000, AALP_AA2G086500, AALP_AA2G087000, AALP_AA2G091800, AALP_AA2G093400, AALP_AA2G094100, AALP_AA2G096000, AALP_AA2G101500, AALP_AA2G102500, AALP_AA2G103500, AALP_AA2G104200, AALP_AA2G105400, AALP_AA2G109300, AALP_AA2G112800, AALP_AA2G112900, AALP_AA2G117700, AALP_AA2G118000, AALP_AA2G118300, AALP_AA2G118500, AALP_AA2G123600, AALP_AA2G124900, AALP_AA2G125800, AALP_AA2G127400, AALP_AA2G128900, AALP_AA2G130700,
AALP_AA2G131200, AALP_AA2G134600, AALP_AA2G137400, AALP_AA2G137500, AALP_AA2G137600, AALP_AA2G139100, AALP_AA2G139200, AALP_AA2G139600, AALP_AA2G139900, AALP_AA2G140900, AALP_AA2G143200, AALP_AA2G143900, AALP_AA2G144000, AALP_AA2G144600, AALP_AA2G147800, AALP_AA2G150700, AALP_AA2G151600, AALP_AA2G152900, AALP_AA2G154200, AALP_AA2G156700, AALP_AA2G158100, AALP_AA2G158200, AALP_AA2G159000, AALP_AA2G161800, AALP_AA2G161900,
AALP_AA2G165200, AALP_AA2G165500, AALP_AA2G168100, AALP_AA2G168200, AALP_AA2G173000, AALP_AA2G173900, AALP_AA2G174000, AALP_AA2G178500, AALP_AA2G178600, AALP_AA2G179900, AALP_AA2G180000, AALP_AA2G181400, AALP_AA2G181500, AALP_AA2G181600, AALP_AA2G182300, AALP_AA2G182400, AALP_AA2G183300, AALP_AA2G186300, AALP_AA2G187800, AALP_AA2G188400, AALP_AA2G189400, AALP_AA2G189500, AALP_AA2G190600, AALP_AA2G195200, AALP_AA2G197200,
AALP_AA2G197500, AALP_AA2G199100, AALP_AA2G200700, AALP_AA2G203500, AALP_AA2G204500, AALP_AA2G207200, AALP_AA2G207400, AALP_AA2G209400, AALP_AA2G210700, AALP_AA2G211400, AALP_AA2G213000, AALP_AA2G213200, AALP_AA2G214200, AALP_AA2G216100, AALP_AA2G216300, AALP_AA2G220400, AALP_AA2G221000, AALP_AA2G221900, AALP_AA2G223900, AALP_AA2G224000, AALP_AA2G225100, AALP_AA2G225400, AALP_AA2G225600, AALP_AA2G229900, AALP_AA2G230200,
AALP_AA2G231100, AALP_AA2G233500, AALP_AA2G235400, AALP_AA2G235900, AALP_AA2G239800, AALP_AA2G241000, AALP_AA2G241100, AALP_AA2G242100, AALP_AA2G242200, AALP_AA2G244700, AALP_AA2G244800, AALP_AA2G245000, AALP_AA2G247000, AALP_AA2G251500, AALP_AA2G252000, AALP_AA2G253300, AALP_AA2G254500, AALP_AA2G258700, AALP_AA2G258900, AALP_AA2G259400, AALP_AA2G261000, AALP_AA2G261700, AALP_AA2G262400, AALP_AA3G002700, AALP_AA3G003600,
AALP_AA3G004700, AALP_AA3G004800, AALP_AA3G005300, AALP_AA3G006900, AALP_AA3G007500, AALP_AA3G007600, AALP_AA3G012700, AALP_AA3G013100, AALP_AA3G016000, AALP_AA3G018600, AALP_AA3G020700, AALP_AA3G023900, AALP_AA3G024000, AALP_AA3G029700, AALP_AA3G031000, AALP_AA3G031900, AALP_AA3G034300, AALP_AA3G036000, AALP_AA3G037300, AALP_AA3G040400, AALP_AA3G040700, AALP_AA3G041500, AALP_AA3G042400, AALP_AA3G044800, AALP_AA3G045100,
AALP_AA3G046300, AALP_AA3G046400, AALP_AA3G046900, AALP_AA3G047000, AALP_AA3G048100, AALP_AA3G050100, AALP_AA3G052800, AALP_AA3G052900, AALP_AA3G053000, AALP_AA3G053100, AALP_AA3G054400, AALP_AA3G055900, AALP_AA3G056200, AALP_AA3G056300, AALP_AA3G057900, AALP_AA3G065200, AALP_AA3G067600, AALP_AA3G067700, AALP_AA3G070200, AALP_AA3G071300, AALP_AA3G075000, AALP_AA3G075800, AALP_AA3G077400, AALP_AA3G077500, AALP_AA3G078700,
AALP_AA3G078800, AALP_AA3G080100, AALP_AA3G080500, AALP_AA3G080800, AALP_AA3G086700, AALP_AA3G089900, AALP_AA3G091500, AALP_AA3G096800, AALP_AA3G098800, AALP_AA3G100200, AALP_AA3G100500, AALP_AA3G100600, AALP_AA3G102300, AALP_AA3G104900, AALP_AA3G105100, AALP_AA3G105500, AALP_AA3G109500, AALP_AA3G111200, AALP_AA3G112100, AALP_AA3G112200, AALP_AA3G113200, AALP_AA3G114300, AALP_AA3G116700, AALP_AA3G118600, AALP_AA3G118700,
AALP_AA3G118900, AALP_AA3G120800, AALP_AA3G121600, AALP_AA3G121700, AALP_AA3G121900, AALP_AA3G124400, AALP_AA3G124500, AALP_AA3G125100, AALP_AA3G125600, AALP_AA3G128500, AALP_AA3G130300, AALP_AA3G130700, AALP_AA3G131700, AALP_AA3G132600, AALP_AA3G133400, AALP_AA3G134300, AALP_AA3G137000, AALP_AA3G137100, AALP_AA3G137200, AALP_AA3G139900, AALP_AA3G140600, AALP_AA3G141400, AALP_AA3G142000, AALP_AA3G142300, AALP_AA3G143000,
AALP_AA3G146700, AALP_AA3G150000, AALP_AA3G153100, AALP_AA3G154300, AALP_AA3G155800, AALP_AA3G164300, AALP_AA3G164500, AALP_AA3G165000, AALP_AA3G172100, AALP_AA3G172800, AALP_AA3G173400, AALP_AA3G174200, AALP_AA3G176900, AALP_AA3G177100, AALP_AA3G178000, AALP_AA3G178100, AALP_AA3G178200, AALP_AA3G178600, AALP_AA3G182300, AALP_AA3G186100, AALP_AA3G192100, AALP_AA3G192300, AALP_AA3G193500, AALP_AA3G194400, AALP_AA3G196100,
AALP_AA3G196500, AALP_AA3G196700, AALP_AA3G197200, AALP_AA3G199500, AALP_AA3G200800, AALP_AA3G201500, AALP_AA3G201800, AALP_AA3G202600, AALP_AA3G203000, AALP_AA3G203100, AALP_AA3G204300, AALP_AA3G204500, AALP_AA3G205500, AALP_AA3G206600, AALP_AA3G207700, AALP_AA3G209400, AALP_AA3G212600, AALP_AA3G213000, AALP_AA3G214300, AALP_AA3G215800, AALP_AA3G217400, AALP_AA3G219600, AALP_AA3G220200, AALP_AA3G221900, AALP_AA3G222400,
AALP_AA3G224000, AALP_AA3G230100, AALP_AA3G233500, AALP_AA3G237300, AALP_AA3G238800, AALP_AA3G239900, AALP_AA3G241600, AALP_AA3G242400, AALP_AA3G243200, AALP_AA3G245100, AALP_AA3G247000, AALP_AA3G249600, AALP_AA3G255800, AALP_AA3G258300, AALP_AA3G258400, AALP_AA3G260900, AALP_AA3G261900, AALP_AA3G263000, AALP_AA3G264500, AALP_AA3G266300, AALP_AA3G266800, AALP_AA3G269200, AALP_AA3G271200, AALP_AA3G272100, AALP_AA3G273000,
AALP_AA3G276100, AALP_AA3G276300, AALP_AA3G276500, AALP_AA3G276700, AALP_AA3G277000, AALP_AA3G277400, AALP_AA3G280700, AALP_AA3G280900, AALP_AA3G282900, AALP_AA3G283100, AALP_AA3G283200, AALP_AA3G286300, AALP_AA3G287300, AALP_AA3G288000, AALP_AA3G288200, AALP_AA3G289000, AALP_AA3G289700, AALP_AA3G290200, AALP_AA3G290300, AALP_AA3G290900, AALP_AA3G291000, AALP_AA3G291800, AALP_AA3G291900, AALP_AA3G292300, AALP_AA3G292400,
AALP_AA3G293300, AALP_AA3G294400, AALP_AA3G294500, AALP_AA3G295400, AALP_AA3G297300, AALP_AA3G299400, AALP_AA3G300200, AALP_AA3G302100, AALP_AA3G305800, AALP_AA3G308800, AALP_AA3G311000, AALP_AA3G312400, AALP_AA3G313400, AALP_AA3G314100, AALP_AA3G318600, AALP_AA3G319300, AALP_AA3G322300, AALP_AA3G326500, AALP_AA3G326600, AALP_AA3G327100, AALP_AA3G329900, AALP_AA3G330100, AALP_AA3G335000, AALP_AA3G337000, AALP_AA3G338000,
AALP_AA3G338500, AALP_AA3G338900, AALP_AA3G340400, AALP_AA3G341100, AALP_AA3G347600, AALP_AA3G351000, AALP_AA3G352900, AALP_AA3G356600, AALP_AA3G357700, AALP_AA3G358700, AALP_AA3G361100, AALP_AA3G363400, AALP_AA3G364500, AALP_AA3G364700, AALP_AA3G365100, AALP_AA3G374300, AALP_AA4G000400, AALP_AA4G000700, AALP_AA4G009900, AALP_AA4G011900, AALP_AA4G012100, AALP_AA4G012600, AALP_AA4G013900, AALP_AA4G014200, AALP_AA4G015300,
AALP_AA4G016700, AALP_AA4G017200, AALP_AA4G017500, AALP_AA4G018700, AALP_AA4G025700, AALP_AA4G028900, AALP_AA4G032100, AALP_AA4G033600, AALP_AA4G036400, AALP_AA4G042300, AALP_AA4G044000, AALP_AA4G045800, AALP_AA4G046500, AALP_AA4G047100, AALP_AA4G048300, AALP_AA4G050100, AALP_AA4G051300, AALP_AA4G051400, AALP_AA4G052800, AALP_AA4G054100, AALP_AA4G057600, AALP_AA4G060300, AALP_AA4G066100, AALP_AA4G066200, AALP_AA4G068500,
AALP_AA4G070000, AALP_AA4G073000, AALP_AA4G074100, AALP_AA4G077900, AALP_AA4G078200, AALP_AA4G082300, AALP_AA4G084800, AALP_AA4G085700, AALP_AA4G089200, AALP_AA4G091100, AALP_AA4G094700, AALP_AA4G094800, AALP_AA4G095500, AALP_AA4G095700, AALP_AA4G098500, AALP_AA4G099000, AALP_AA4G101600, AALP_AA4G103000, AALP_AA4G104900, AALP_AA4G105200, AALP_AA4G106500, AALP_AA4G107800, AALP_AA4G108700, AALP_AA4G108800, AALP_AA4G109600,
AALP_AA4G111000, AALP_AA4G111100, AALP_AA4G112600, AALP_AA4G112700, AALP_AA4G113200, AALP_AA4G113900, AALP_AA4G115200, AALP_AA4G116200, AALP_AA4G118100, AALP_AA4G118400, AALP_AA4G126900, AALP_AA4G127000, AALP_AA4G128100, AALP_AA4G128200, AALP_AA4G128500, AALP_AA4G132900, AALP_AA4G133100, AALP_AA4G133300, AALP_AA4G134600, AALP_AA4G135600, AALP_AA4G141800, AALP_AA4G141900, AALP_AA4G142500, AALP_AA4G146400, AALP_AA4G147900,
AALP_AA4G151300, AALP_AA4G151500, AALP_AA4G153300, AALP_AA4G155300, AALP_AA4G155900, AALP_AA4G159000, AALP_AA4G160200, AALP_AA4G162500, AALP_AA4G162900, AALP_AA4G163000, AALP_AA4G163100, AALP_AA4G164700, AALP_AA4G165000, AALP_AA4G167800, AALP_AA4G168800, AALP_AA4G168900, AALP_AA4G169100, AALP_AA4G169800, AALP_AA4G171700, AALP_AA4G173300, AALP_AA4G176000, AALP_AA4G179600, AALP_AA4G187900, AALP_AA4G188600, AALP_AA4G188800,
AALP_AA4G191700, AALP_AA4G191800, AALP_AA4G195300, AALP_AA4G197200, AALP_AA4G198200, AALP_AA4G200000, AALP_AA4G201400, AALP_AA4G201500, AALP_AA4G203200, AALP_AA4G203700, AALP_AA4G205900, AALP_AA4G207000, AALP_AA4G207300, AALP_AA4G208500, AALP_AA4G212200, AALP_AA4G212300, AALP_AA4G212500, AALP_AA4G223400, AALP_AA4G226500, AALP_AA4G227100, AALP_AA4G229500, AALP_AA4G230900, AALP_AA4G232900, AALP_AA4G233200, AALP_AA4G234200,
AALP_AA4G234600, AALP_AA4G235900, AALP_AA4G237200, AALP_AA4G240100, AALP_AA4G241400, AALP_AA4G242800, AALP_AA4G242900, AALP_AA4G243400, AALP_AA4G246400, AALP_AA4G246500, AALP_AA4G246600, AALP_AA4G250500, AALP_AA4G254600, AALP_AA4G254800, AALP_AA4G254900, AALP_AA4G263300, AALP_AA4G264500, AALP_AA4G266800, AALP_AA4G266900, AALP_AA4G267000, AALP_AA4G267300, AALP_AA4G268800, AALP_AA4G269700, AALP_AA4G272200, AALP_AA4G272400,
AALP_AA5G003400, AALP_AA5G003700, AALP_AA5G005100, AALP_AA5G006100, AALP_AA5G009900, AALP_AA5G012400, AALP_AA5G015500, AALP_AA5G016700, AALP_AA5G017100, AALP_AA5G018000, AALP_AA5G018800, AALP_AA5G018900, AALP_AA5G019000, AALP_AA5G019100, AALP_AA5G019200, AALP_AA5G019800, AALP_AA5G021300, AALP_AA5G027000, AALP_AA5G028700, AALP_AA5G033200, AALP_AA5G034200, AALP_AA5G034800, AALP_AA5G035600, AALP_AA5G035700, AALP_AA5G037500,
AALP_AA5G038000, AALP_AA5G038100, AALP_AA5G038300, AALP_AA5G040700, AALP_AA5G041400, AALP_AA5G042100, AALP_AA5G042300, AALP_AA5G047700, AALP_AA5G048500, AALP_AA5G053000, AALP_AA5G053100, AALP_AA5G056400, AALP_AA5G056800, AALP_AA5G057900, AALP_AA5G058200, AALP_AA5G058500, AALP_AA5G059600, AALP_AA5G061900, AALP_AA5G064300, AALP_AA5G064700, AALP_AA5G068000, AALP_AA5G069400, AALP_AA5G071000, AALP_AA5G073800, AALP_AA5G076500,
AALP_AA5G078600, AALP_AA5G082200, AALP_AA5G084600, AALP_AA5G086800, AALP_AA5G088200, AALP_AA5G089300, AALP_AA5G092000, AALP_AA5G096800, AALP_AA5G099900, AALP_AA5G101600, AALP_AA5G102500, AALP_AA5G103700, AALP_AA5G108300, AALP_AA5G108600, AALP_AA5G109900, AALP_AA5G110200, AALP_AA5G111800, AALP_AA5G111900, AALP_AA5G118800, AALP_AA5G121900, AALP_AA5G122000, AALP_AA5G124100, AALP_AA5G124600, AALP_AA5G125200, AALP_AA5G125400,
AALP_AA5G125600, AALP_AA5G128000, AALP_AA5G144300, AALP_AA5G148400, AALP_AA5G148800, AALP_AA5G149800, AALP_AA5G153000, AALP_AA5G153500, AALP_AA5G155700, AALP_AA5G157500, AALP_AA5G158800, AALP_AA5G163400, AALP_AA5G166400, AALP_AA5G167400, AALP_AA5G168100, AALP_AA5G169000, AALP_AA5G170500, AALP_AA5G171700, AALP_AA5G173700, AALP_AA5G178400, AALP_AA5G178600, AALP_AA5G180500, AALP_AA5G181300, AALP_AA5G182100, AALP_AA5G184300,
AALP_AA5G185200, AALP_AA5G185300, AALP_AA5G187100, AALP_AA5G187500, AALP_AA5G187600, AALP_AA5G188100, AALP_AA5G189800, AALP_AA5G189900, AALP_AA5G191500, AALP_AA5G193600, AALP_AA5G194100, AALP_AA5G194600, AALP_AA5G195200, AALP_AA5G196400, AALP_AA5G197500, AALP_AA5G197900, AALP_AA5G199700, AALP_AA5G205800, AALP_AA5G206100, AALP_AA5G207700, AALP_AA5G209500, AALP_AA5G214800, AALP_AA5G216500, AALP_AA5G217600, AALP_AA5G217800,
AALP_AA5G222200, AALP_AA5G224000, AALP_AA5G224100, AALP_AA5G224300, AALP_AA5G225800, AALP_AA5G227000, AALP_AA5G228600, AALP_AA5G229500, AALP_AA5G231700, AALP_AA5G232700, AALP_AA5G237300, AALP_AA5G237900, AALP_AA5G239400, AALP_AA5G239600, AALP_AA5G240000, AALP_AA5G242000, AALP_AA5G243300, AALP_AA5G243600, AALP_AA5G245200, AALP_AA5G246300, AALP_AA5G246500, AALP_AA5G247100, AALP_AA5G249700, AALP_AA5G252100, AALP_AA5G252200,
AALP_AA5G254700, AALP_AA5G255000, AALP_AA5G256800, AALP_AA5G257700, AALP_AA5G259300, AALP_AA5G260400, AALP_AA5G261500, AALP_AA5G262000, AALP_AA5G264600, AALP_AA5G269300, AALP_AA5G269600, AALP_AA5G269700, AALP_AA5G270300, AALP_AA5G270500, AALP_AA5G273100, AALP_AA5G274400, AALP_AA5G277000, AALP_AA5G278700, AALP_AA5G278800, AALP_AA5G281400, AALP_AA5G281700, AALP_AA5G284100, AALP_AA5G284900, AALP_AA5G286000, AALP_AA5G286100,
AALP_AA5G286900, AALP_AA5G290200, AALP_AA5G291800, AALP_AA5G293400, AALP_AA5G293500, AALP_AA6G004200, AALP_AA6G007100, AALP_AA6G008500, AALP_AA6G009600, AALP_AA6G010500, AALP_AA6G011200, AALP_AA6G012000, AALP_AA6G013000, AALP_AA6G023100, AALP_AA6G023800, AALP_AA6G025700, AALP_AA6G027200, AALP_AA6G028700, AALP_AA6G028900, AALP_AA6G029000, AALP_AA6G033100, AALP_AA6G035300, AALP_AA6G035400, AALP_AA6G037400, AALP_AA6G037500,
AALP_AA6G037900, AALP_AA6G040800, AALP_AA6G045800, AALP_AA6G053600, AALP_AA6G054900, AALP_AA6G055700, AALP_AA6G056800, AALP_AA6G057600, AALP_AA6G060700, AALP_AA6G063800, AALP_AA6G064700, AALP_AA6G065000, AALP_AA6G068400, AALP_AA6G069100, AALP_AA6G071000, AALP_AA6G073500, AALP_AA6G073700, AALP_AA6G073900, AALP_AA6G074200, AALP_AA6G075400, AALP_AA6G075500, AALP_AA6G077300, AALP_AA6G079600, AALP_AA6G079700, AALP_AA6G079900,
AALP_AA6G081500, AALP_AA6G081900, AALP_AA6G082100, AALP_AA6G084500, AALP_AA6G084600, AALP_AA6G085400, AALP_AA6G087500, AALP_AA6G089900, AALP_AA6G091400, AALP_AA6G092200, AALP_AA6G095800, AALP_AA6G097400, AALP_AA6G098100, AALP_AA6G099400, AALP_AA6G100100, AALP_AA6G100700, AALP_AA6G102500, AALP_AA6G103300, AALP_AA6G105100, AALP_AA6G105400, AALP_AA6G111900, AALP_AA6G112000, AALP_AA6G113100, AALP_AA6G113900, AALP_AA6G116800,
AALP_AA6G117900, AALP_AA6G120300, AALP_AA6G123600, AALP_AA6G127200, AALP_AA6G127700, AALP_AA6G128100, AALP_AA6G128300, AALP_AA6G130100, AALP_AA6G132000, AALP_AA6G133000, AALP_AA6G134000, AALP_AA6G136200, AALP_AA6G137100, AALP_AA6G138600, AALP_AA6G140000, AALP_AA6G141000, AALP_AA6G142500, AALP_AA6G142600, AALP_AA6G143000, AALP_AA6G143200, AALP_AA6G143500, AALP_AA6G145200, AALP_AA6G149300, AALP_AA6G151300, AALP_AA6G152000,
AALP_AA6G152600, AALP_AA6G154100, AALP_AA6G156400, AALP_AA6G158700, AALP_AA6G160300, AALP_AA6G160500, AALP_AA6G160900, AALP_AA6G162200, AALP_AA6G163800, AALP_AA6G164200, AALP_AA6G165100, AALP_AA6G168900, AALP_AA6G172100, AALP_AA6G172900, AALP_AA6G174900, AALP_AA6G175200, AALP_AA6G176100, AALP_AA6G176400, AALP_AA6G178200, AALP_AA6G179800, AALP_AA6G181300, AALP_AA6G185100, AALP_AA6G186000, AALP_AA6G186700, AALP_AA6G186900

Regulon: AALP_AA2G161200 targets
